MapMan bin: Cell division > meiotic recombination > meiotic crossover > class I interference-sensitive crossover pathway > accessory scaffold protein (SPO22/ZIP4)
Species: Cucumis sativus
Database: MapMan bin assignment (MapMan store resource 536)
Identifier: 13.3.5.1.7
Parent bin: Cell division > meiotic recombination > meiotic crossover > class I interference-sensitive crossover pathway

Genes assigned to this bin (1):
- csav3_2g009520
